L-arabinan degradation in Blastomyces percursus

Class: Glycan metabolism. Proteins placed by automatic annotation (unreviewed entries).

Other members. Genes: ACJ73_06564 (A0A1J9Q0F7), ACJ73_04605 (A0A1J9R6A6)
